Disease: Brain Death
Species: Mus musculus
Database: Rat Genome Database disease ontology annotations
Description: A state of prolonged irreversible cessation of all brain activity, including lower brain stem function with the complete absence of voluntary movements, responses to stimuli, brain stem reflexes, and spontaneous respirations. Reversible conditions which mimic this clinical state (e.g., sedative overdose, hypothermia, etc.) are excluded prior to making the determination of brain death. (From Adams et al., Principles of Neurology, 6th ed, pp348-9)
Identifier: DOID:9000774
Synonyms: Brain Dead; Coma Depasse; Irreversible Coma
Parent terms: is a Death; is a Coma; is a brain disease
Evidence codes: ISO sequence orthology

Genes annotated directly (6):
- Hmox1 (heme oxygenase 1): ISO PMID:23356498 | treatment, ISO PMID:20819234
- Icam1 (intercellular adhesion molecule 1): ISO PMID:20810760
- Inhbb (inhibin beta-B): ISO PMID:15808645
- Itgam (integrin alpha M): ISO PMID:18347540
- Map2k4 (mitogen-activated protein kinase kinase 4): ISO PMID:23157661
- Map2k6 (mitogen-activated protein kinase kinase 6): ISO PMID:23157661
